A KEGG organism pathway
Organism: Ostrinia furnacalis (Asian corn borer) (Eukaryotes > Animals > Insects > Lepidoptera)
Projected from a reference pathway through KEGG orthologs, so not all of it need apply to this organism.

Genes
* RpII140 (114357367): DNA-directed RNA polymerase II subunit RPB2 [K03010; EC 2.7.7.6]
* RpII215 (114349753): DNA-directed RNA polymerase II subunit RPB1 [K03006; EC 2.7.7.6]
* RpII33 (114364524): DNA-directed RNA polymerase II subunit RPB3 [K03011]
* Rpb11 (114360299): DNA-directed RNA polymerase II subunit RPB11 [K03008]
* Polr2D (114356997): DNA-directed RNA polymerase II subunit Rpb4 [K03012]
* Rpb7 (114357460): DNA-directed RNA polymerase II subunit RPB7 [K03015]
* RpII15 (114362633): DNA-directed RNA polymerase II subunit RPB9 [K03017]
* Polr2M (114362441): DNA-directed RNA polymerase II subunit GRINL1A [K21987]
* RpIII128 (114362619): DNA-directed RNA polymerase III subunit RPC2 [K03021; EC 2.7.7.6]
* Polr3A (114350823): DNA-directed RNA polymerase III subunit RPC1 isoform X1 [K03018; EC 2.7.7.6]
* l(2)37Cg (114366337): probable DNA-directed RNA polymerases I and III subunit RPAC2 [K03020]
* Polr1C (114364536): DNA-directed RNA polymerases I and III subunit RPAC1 [K03027]
* Polr3C (114354040): DNA-directed RNA polymerase III subunit RPC3 [K03023]
* RpIIIC53 (114352193): DNA-directed RNA polymerase III subunit RPC4 isoform X1 [K03026]
* Polr3E (114365975): DNA-directed RNA polymerase III subunit RPC5 [K14721]
* Polr3F (114364962): probable DNA-directed RNA polymerase III subunit RPC6 [K03025]
* Polr3G (114366791): DNA-directed RNA polymerase III subunit RPC7-like [K03024]
* Polr3H (114366476): DNA-directed RNA polymerase III subunit RPC8 [K03022]
* 114354918: DNA-directed RNA polymerase III subunit RPC9-like [K25304]
* Tcs1 (114363873): DNA-directed RNA polymerase III subunit RPC10-like isoform X1 [K03019]
* RpI135 (114356554): DNA-directed RNA polymerase I subunit RPA2 [K03002; EC 2.7.7.6]
* RpI1 (114354873): DNA-directed RNA polymerase I subunit RPA1 [K02999; EC 2.7.7.6]
* RpI12 (114353057): DNA-directed RNA polymerase I subunit RPA12 [K03000]
* Polr1F (114363204): DNA-directed RNA polymerase I subunit RPA43 [K03004]
* 114354586: DNA-directed RNA polymerase I subunit RPA49-like [K03005]
* Rpb5 (114351228): DNA-directed RNA polymerases I, II, and III subunit RPABC1 [K03013]
* RpII18 (114364630): DNA-directed RNA polymerases I, II, and III subunit RPABC2 [K03014]
* Rpb8 (114353021): DNA-directed RNA polymerases I, II, and III subunit RPABC3 [K03016]
* Rpb12 (114365778): DNA-directed RNA polymerases I, II, and III subunit RPABC4 [K03009]
* Rpb10 (114352409): DNA-directed RNA polymerases I, II, and III subunit RPABC5 [K03007]

Name of this pathway: RNA polymerase - Ostrinia furnacalis (Asian corn borer)
KEGG pathway ofu03020
Class: Genetic Information Processing > Transcription
